Molybdopterin biosynthesis in Desulfoluna limicola ASN36

Genome GCF_021654575.1 (Thermodesulfobacteriota); 12 of 12 orthologous groups present.

- ModA, ABC-type molybdate transport system, periplasmic component (COG0725): L6434_RS07820 (WP_236892326.1, 253 aa), L6434_RS22250 (WP_236890315.1, 323 aa)
- ModB, ABC-type molybdate transport system, permease component (COG4149): L6434_RS07815 (WP_236892325.1, 232 aa)
- ModC, ABC-type molybdate transport system, ATPase component (COG4148): L6434_RS07810 (WP_236892324.1, 250 aa)
- MoaA, GTP 3',8-cyclase MoaA (COG2896; EC 4.1.99.22): L6434_RS15230 (WP_236888935.1, 326 aa), L6434_RS18170 (WP_236889546.1, 457 aa)
  GTP + AH2 + S-adenosyl-L-methionine = (8S)-3',8-cyclo-7,8-dihydroguanosine 5'-triphosphate + 5'-deoxyadenosine + L-methionine + A + H(+)
- MoaC, Molybdenum cofactor biosynthesis enzyme MoaC (COG0315; EC 4.6.1.17): L6434_RS18010 (WP_236889509.1, 160 aa)
  (8S)-3',8-cyclo-7,8-dihydroguanosine 5'-triphosphate = cyclic pyranopterin phosphate + diphosphate
- MoaE, Molybdopterin synthase catalytic subunit MoaE (COG0314; EC 2.8.1.12): L6434_RS18015 (WP_236889510.1, 123 aa)
  2 [molybdopterin-synthase sulfur-carrier protein]-C-terminal-Gly-aminoethanethioate + cyclic pyranopterin phosphate + H2O = molybdopterin + 2 [molybdopterin-synthase sulfur-carrier protein]-C-terminal Gly-Gly + 2 H(+)
- MoaD, Molybdopterin synthase sulfur carrier subunit MoaD (COG1977; EC 2.8.1.12): L6434_RS12965 (WP_236888481.1, 77 aa)
  2 [molybdopterin-synthase sulfur-carrier protein]-C-terminal-Gly-aminoethanethioate + cyclic pyranopterin phosphate + H2O = molybdopterin + 2 [molybdopterin-synthase sulfur-carrier protein]-C-terminal Gly-Gly + 2 H(+)
- MobA, Molybdopterin-guanine dinucleotide biosynthesis protein A (COG0746; EC 2.7.7.77): L6434_RS18020 (WP_255718940.1, 204 aa)
  Mo-molybdopterin + GTP + H(+) = Mo-molybdopterin guanine dinucleotide + diphosphate
- MobB, Molybdopterin-guanine dinucleotide biosynthesis adapter protein (COG1763): L6434_RS18900 (WP_236889690.1, 159 aa)
- ThiF, Molybdopterin biosynthesis adenylyltransferase (COG0476; EC 2.7.7.80): L6434_RS00275 (WP_236890742.1, 273 aa), L6434_RS08310 (WP_236892431.1, 208 aa)
  [molybdopterin-synthase sulfur-carrier protein]-C-terminal Gly-Gly + ATP + H(+) = [molybdopterin-synthase sulfur-carrier protein]-C-terminal Gly-Gly-AMP + diphosphate
- MoeA, Molybdopterin Mo-transferase (COG0303; EC 2.10.1.1): L6434_RS08990 (WP_236892565.1, 527 aa), L6434_RS18600 (WP_236889632.1, 408 aa), L6434_RS18605 (WP_236889633.1, 641 aa)
  adenylyl-molybdopterin + molybdate = Mo-molybdopterin + AMP + H(+)
- MoaB, Molybdopterin adenylyltransferase MoaB/MogA (COG0521; EC 2.7.7.75): L6434_RS18030 (WP_236889514.1, 167 aa)
  molybdopterin + ATP + H(+) = adenylyl-molybdopterin + diphosphate
